Vitamin B12 metabolism in Veillonella sp 3 1 44
Subsystem of AGORA2 Veillonella sp 3 1 44, a genome-scale metabolic model of Veillonella sp 3 1 44, version 2.01. It holds 31 reactions and 33 genes.

reaction | equation | compartment | EC | gene rule | PMID
CBIAT: Cobinamide adenyltransferase | ATP + Cobinamide + proton <-> Adenosyl cobinamide + triphosphate(5-) | cytosol | 2.5.1.17 | 457416.3.peg.293 or 457416.3.peg.516 or 457416.3.peg.824 | -
ADOCBIK: Adenosyl cobinamide kinase | Adenosyl cobinamide + ATP -> Adenosyl cobinamide phosphate + ADP + proton | cytosol | 2.7.1.156 | 457416.3.peg.295 | -
ACBIPGT: Adenosyl cobinamide phosphate guanyltransferase | Adenosyl cobinamide phosphate + GTP + proton -> Adenosine-GDP-cobinamide + Diphosphate | cytosol | 2.7.1.156 | 457416.3.295_35.peg | -
ADOCBLS: Adenosylcobalamin 5-phosphate synthase | Adenosine-GDP-cobinamide + N1-(alpha-D-ribosyl)-5,6-dimethylbenzimidazole -> Adenosylcobalamin + GMP + proton | cytosol | 3.1.3.73 | 457416.3.298_37.peg | -
CBLAT: cob(I)alamin adenosyltransferase | ATP + Cob(I)alamin + proton <-> Adenosylcobalamin + triphosphate(5-) | cytosol | 2.5.1.17 | 457416.3.peg.293 or 457416.3.peg.516 or 457416.3.peg.824 | -
ADOCBIK2: Adenosyl cobinamide kinase (GTP) | Adenosyl cobinamide + GTP -> Adenosyl cobinamide phosphate + GDP + proton | cytosol | 2.7.1.156 | 457416.3.peg.295 | -
CPC3MT: precorrin-3B C17-methyltransferase | S-Adenosyl-L-methionine + cobalt-precorrin 3 -> S-Adenosyl-L-homocysteine + cobalt-precorrin 4 | cytosol | 2.1.1.131 | 457416.3.528_9.peg | -
CPC5MT: precorrin-5 C1-methyltransferase | S-Adenosyl-L-methionine + cobalt-precorrin 5 + Water -> Acetaldehyde + S-Adenosyl-L-homocysteine + cobalt-precorrin 6 + proton | cytosol | 2.1.1.- | 457416.3.peg.532 | -
CPC6R: precorrin-6A reductase | cobalt-precorrin 6 + proton + Nicotinamide adenine dinucleotide phosphate - reduced -> cobalt-dihydro-precorrin 6 + Nicotinamide adenine dinucleotide phosphate | cytosol | 1.3.1.54 | 457416.3.526_15.peg | -
CPC6MT: precorrin-6Y C5,15-methyltransferase (decarboxylating) | 2 S-Adenosyl-L-methionine + cobalt-dihydro-precorrin 6 -> 2 S-Adenosyl-L-homocysteine + Carbon dioxide + cobalt-precorrin 8 + proton | cytosol | 2.1.1.132 | 457416.3.531_21.peg | -
CPC8MM: precorrin-8X methylmutase | cobalt-precorrin 8 <-> Cobyrinate | cytosol | 5.4.1.2 | 457416.3.525_24.peg | -
CYRDAS: Cob(II)yrinate a,c-diamide synthase (glutamine-hydrolysing) | 2 ATP + Cobyrinate + 2 L-glutamine + Water -> 2 ADP + Cob(II)yrinate a,c diamide + 2 L-glutamate + proton + Diphosphate | cytosol | 6.3.1.- | 457416.3.517_27.peg | -
CYRDAR: cob(II)yrinic acid a,c-diamide reductase | 2 Cob(II)yrinate a,c diamide + Nicotinamide adenine dinucleotide - reduced -> 2 Cob(I)yrinate a,c diamide + proton + Nicotinamide adenine dinucleotide | cytosol | 1.16.8.1 | 457416.3.peg.517 | -
CYRDAAT: cob(I)yrinic acid a,c-diamide adenosyltransferase | ATP + Cob(I)yrinate a,c diamide + proton -> Adenosyl cobyrinate diamide + triphosphate(5-) | cytosol | 2.5.1.17 | 457416.3.293_31.peg or 457416.3.516_29.peg or 457416.3.824_31.peg | -
ADCYRS: adenosylcobyric acid synthase (glutamine-hydrolysing) | Adenosyl cobyrinate diamide + 4 ATP + 4 L-glutamine + 4 Water -> adenosyl-cobyric acid + 4 ADP + 4 L-glutamate + 4 proton + 4 hydrogenphosphate | cytosol | 6.3.5.10 | 457416.3.296.peg | -
ADCPS2: adenosylcobinamide-phosphate synthase | adenosyl-cobyric acid + D-1-Aminopropan-2-ol O-phosphate + ATP -> Adenosyl cobinamide phosphate + ADP + proton + hydrogenphosphate | cytosol | 6.3.1.10 | 457416.3.297_33.peg | -
CPC5MT2: Precorrin-5 C1-methyltransferase, step 2 | S-Adenosyl-L-methionine + Cobalt-precorrin-5b -> S-Adenosyl-L-homocysteine + cobalt-precorrin 6 | cytosol | - | 457416.3.532_13.peg | -
LTHRK: L threonine kinase | ATP + L-threonine -> ADP + proton + L-Threonine O-3-phosphate | cytosol | 2.7.1.177 | 457416.3.peg.299 | -
THRPD: threonine-phosphate decarboxylase | proton + L-Threonine O-3-phosphate -> D-1-Aminopropan-2-ol O-phosphate + Carbon dioxide | cytosol | 4.1.1.81 | 457416.3.300.peg | -
PC17M: precorrin-3B C17-methyltransferase | S-Adenosyl-L-methionine + Precorrin 3B -> S-Adenosyl-L-homocysteine + 3 proton + Precorrin 4 | cytosol | 2.1.1.131 | 457416.3.528_9.peg | -
PC11M: precorrin-4 C11-methyltransferase | S-Adenosyl-L-methionine + Precorrin 4 -> S-Adenosyl-L-homocysteine + proton + Precorrin 5 | cytosol | 2.1.1.133 | 457416.3.529.peg | -
PC6AR: precorrin-6A reductase | proton + Nicotinamide adenine dinucleotide phosphate - reduced + Precorrin 6A -> Nicotinamide adenine dinucleotide phosphate + Precorrin 6B | cytosol | 1.3.1.54 | 457416.3.526_15.peg | -
PC6YM: precorrin-6Y C5,15-methyltransferase (decarboxylating) | 2 S-Adenosyl-L-methionine + Precorrin 6B -> 2 S-Adenosyl-L-homocysteine + Carbon dioxide + 2 proton + Precorrin 8 | cytosol | 2.1.1.132 | 457416.3.530_17.peg | -
PC8XM: precorrin-8X methylmutase | proton + Precorrin 8 -> Hydrogenobyrinate | cytosol | 5.4.1.2 | 457416.3.525_24.peg | -
R05224: Hydrogenobyrinate  <=> Hydrogenobyrinate a,c diamide | 2 ATP + 2 L-glutamine + Water + Hydrogenobyrinate -> 2 ADP + 2 L-glutamate + proton + Hydrogenobyrinate a,c diamide + Diphosphate | cytosol | 6.3.5.9, 6.3.5.11 | 457416.3.517_27.peg | -
COCHL: cobaltochelatase | ATP + Co2+ + Water + Hydrogenobyrinate a,c diamide -> ADP + Cob(II)yrinate a,c diamide + 3 proton + hydrogenphosphate | cytosol | 6.6.1.2 | 457416.3.1284_48_47.peg or 457416.3.1284_48_47.peg or 457416.3.1285_48_47.peg or 457416.3.1285_48_47.peg | -
UPP3MT: uroporphyrinogen methyltransferase | 2 S-Adenosyl-L-methionine + Uroporphyrinogen III -> 2 S-Adenosyl-L-homocysteine + dihydrosirohydrochlorin + proton | cytosol | 2.1.1.107 | 457416.3.peg.1223 | -
PC20M: precorrin-2 C20-methyltransferase | S-Adenosyl-L-methionine + dihydrosirohydrochlorin -> S-Adenosyl-L-homocysteine + proton + Precorrin 3 A | cytosol | 2.1.1.130 | 457416.3.518.peg | -
SHCHD2: sirohydrochlorin dehydrogenase (NAD) | dihydrosirohydrochlorin + Nicotinamide adenine dinucleotide -> proton + Nicotinamide adenine dinucleotide - reduced + sirohydrochlorin | cytosol | 1.3.1.76, 2.1.1.107 | 457416.3.1220_1.peg or 457416.3.1223_2.peg | -
SHCHCC2: sirohydrochlorin cobaltochelatase, irreversible | Co2+ + sirohydrochlorin -> cobalt-precorrin 2 + proton | cytosol | 4.99.1.3 | 457416.3.519_3.peg or 457416.3.520_3.peg or 457416.3.521_3.peg | -
SHCHF: sirohydrochlorin ferrochelatase | Fe2+ + sirohydrochlorin -> 3 proton + Siroheme | cytosol | 2.1.1.107, 1.3.1.76, 4.99.1.4 | 457416.3.peg.1220 | -

Genes: 457416.3.295_35.peg, 457416.3.297_33.peg, 457416.3.296.peg, 457416.3.peg.295, 457416.3.298_37.peg, 457416.3.peg.293, 457416.3.peg.516, 457416.3.peg.824, 457416.3.1284_48_47.peg, 457416.3.1285_48_47.peg, 457416.3.528_9.peg, 457416.3.peg.532, 457416.3.532_13.peg, 457416.3.531_21.peg, 457416.3.526_15.peg, 457416.3.525_24.peg, 457416.3.293_31.peg, 457416.3.516_29.peg, 457416.3.824_31.peg, 457416.3.peg.517, 457416.3.517_27.peg, 457416.3.peg.299, 457416.3.529.peg, 457416.3.518.peg, 457416.3.530_17.peg, 457416.3.519_3.peg, 457416.3.520_3.peg, 457416.3.521_3.peg, 457416.3.1220_1.peg, 457416.3.1223_2.peg, 457416.3.peg.1220, 457416.3.300.peg, 457416.3.peg.1223